L-fucose degradation in Paenibacillus xylanivorans

Class: Carbohydrate degradation. Proteins placed by automatic annotation (unreviewed entries).

Sub-pathway: L-lactaldehyde and glycerone phosphate from L-fucose
Step 1 of 3: L-fucose isomerase (EC 5.3.1.25). Genes: fucI (AMS66_09580, A0A0M9BQC2)
  L-fucose = L-fuculose [RHEA:17233]
